# Spink7
Organism: Mus musculus (translated from human by orthology)
Identifier: Q6IE32
Protein name: Serine protease inhibitor Kazal-type 7

Regulation collected from pathway and interaction resources:
Binding partners, no direction known: Epb42 [HINT, HPRD, Lit-BM-17, SPIKE; PMID 12646258, 12970870, 17145710]; Mrps12 [HINT, HPRD, Lit-BM-17, SPIKE; PMID 12646258, 12970870, 17145710]; Mt2 [HINT, HPRD, IntAct, Lit-BM-17, SPIKE; PMID 12646258, 12970870, 17145710]; Rabl6 [HINT, HPRD, Lit-BM-17, SPIKE; PMID 12646258, 12970870, 17145710]